# Pentose phosphate pathway - Chondromyces crocatus
KEGG pathway ccro00030
Organism: Chondromyces crocatus (Prokaryotes > Bacteria > Myxococcota > Chondromyces)
Genes are placed on KEGG's reference pathway by orthology. The organism may not use every step.
Class: Metabolism > Carbohydrate metabolism

The pentose phosphate pathway is a process of glucose turnover that produces NADPH as reducing equivalents and pentoses as essential parts of nucleotides. There are two different phases in the pathway. One is irreversible oxidative phase in which glucose-6P is converted to ribulose-5P by oxidative decarboxylation, and NADPH is generated. The other is reversible non-oxidative phase in which phosphorylated sugars are interconverted to generate xylulose-5P, ribulose-5P, and ribose-5P. Phosphoribosyl pyrophosphate (PRPP) formed from ribose-5P is an activated compound used in the biosynthesis of histidine and purine/pyrimidine nucleotides. This pathway map also shows the Entner-Doudoroff pathway where 6-P-gluconate is dehydrated and then cleaved into pyruvate and glyceraldehyde-3P.

Pentose phosphate pathway (Pentose phosphate cycle) (module M00004, complete in this genome)
Step 1: beta-D-Glucose 6-phosphate => D-Glucono-1,5-lactone 6-phosphate. beta-D-Glucose 6-phosphate + NADP+ <=> D-Glucono-1,5-lactone 6-phosphate + NADPH + H+ (R02736, EC 1.1.1.363, 1.1.1.49). Catalysed by glucose-6-phosphate 1-dehydrogenase: zwf (CMC5_043880). Alternatively: beta-D-Glucose 6-phosphate + NAD+ <=> D-Glucono-1,5-lactone 6-phosphate + NADH + H+ (R10907, EC 1.1.1.363). Catalysed by glucose-6-phosphate 1-dehydrogenase: zwf.
Step 2: D-Glucono-1,5-lactone 6-phosphate => 6-Phospho-D-gluconate. D-Glucono-1,5-lactone 6-phosphate + H2O <=> 6-Phospho-D-gluconate (R02035, EC 3.1.1.31). Catalysed by 6-phosphogluconolactonase: pgl (CMC5_043900).
Step 3: 6-Phospho-D-gluconate => D-Ribulose 5-phosphate. 6-Phospho-D-gluconate + NADP+ <=> D-Ribulose 5-phosphate + CO2 + NADPH + H+ (R01528, EC 1.1.1.44). Catalysed by 6-phosphogluconate dehydrogenase: gnd (CMC5_043870). Alternatively: 6-Phospho-D-gluconate + NAD+ <=> D-Ribulose 5-phosphate + CO2 + NADH + H+ (R10221, EC 1.1.1.343). Catalysed by 6-phosphogluconate dehydrogenase: gnd.
Step 4: D-Ribulose 5-phosphate <=> D-Xylulose 5-phosphate (R01529, EC 5.1.3.1). Catalysed by ribulose-phosphate 3-epimerase: rpe (CMC5_005670).
Step 5: From the product of step 3: D-Ribulose 5-phosphate <=> D-Ribose 5-phosphate. D-Ribose 5-phosphate <=> D-Ribulose 5-phosphate (R01056, EC 5.3.1.6). Catalysed by ribose 5-phosphate isomerase A: CMC5_031450.
Step 6: D-Ribose 5-phosphate + D-Xylulose 5-phosphate <=> Sedoheptulose 7-phosphate + D-Glyceraldehyde 3-phosphate. Sedoheptulose 7-phosphate + D-Glyceraldehyde 3-phosphate <=> D-Ribose 5-phosphate + D-Xylulose 5-phosphate (R01641, EC 2.2.1.1). Catalysed by transketolase: tkt (CMC5_050070), CMC5_053730.
Step 7: Sedoheptulose 7-phosphate + D-Glyceraldehyde 3-phosphate <=> D-Erythrose 4-phosphate + D-Fructose 6-phosphate (R08575, EC 2.2.1.2). Catalysed by transaldolase: CMC5_000390, CMC5_045840.
Step 8: D-Erythrose 4-phosphate + D-Xylulose 5-phosphate <=> D-Fructose 6-phosphate + D-Glyceraldehyde 3-phosphate. D-Fructose 6-phosphate + D-Glyceraldehyde 3-phosphate <=> D-Erythrose 4-phosphate + D-Xylulose 5-phosphate (R01067, EC 2.2.1.1). Catalysed by transketolase: tkt, CMC5_053730.
Step 9: D-Fructose 6-phosphate <=> alpha-D-Glucose 6-phosphate. alpha-D-Glucose 6-phosphate <=> D-Fructose 6-phosphate (R13199, EC 5.3.1.9). Catalysed by glucose-6-phosphate isomerase: pgi (CMC5_033120).
Step 10: alpha-D-Glucose 6-phosphate <=> beta-D-Glucose 6-phosphate (R02739, EC 5.3.1.9). Catalysed by glucose-6-phosphate isomerase: pgi.

Further reactions
D-Fructose 6-phosphate => D-Fructose 1,6-bisphosphate. ATP + D-Fructose 6-phosphate <=> ADP + D-Fructose 1,6-bisphosphate (R00756, EC 2.7.1.11). Catalysed by ATP-dependent phosphofructokinase / diphosphate-dependent phosphofructokinase: pfkA (CMC5_016140), pfkA (CMC5_073720).
D-Fructose 1,6-bisphosphate <=> D-Glyceraldehyde 3-phosphate. D-Fructose 1,6-bisphosphate <=> Glycerone phosphate + D-Glyceraldehyde 3-phosphate (R01068, EC 4.1.2.13). Catalysed by fructose-bisphosphate aldolase, class I: kbaY (CMC5_017690), kbaY (CMC5_060830).
D-Ribose 5-phosphate <=> 5-Phospho-alpha-D-ribose 1-diphosphate. ATP + D-Ribose 5-phosphate <=> AMP + 5-Phospho-alpha-D-ribose 1-diphosphate (R01049, EC 2.7.6.1). Catalysed by ribose-phosphate pyrophosphokinase: prsA (CMC5_070310), prsA (CMC5_078390).
D-Glyceraldehyde => D-Glycerate. D-Glyceraldehyde + H2O + Oxidized ferredoxin <=> D-Glycerate + H+ + Reduced ferredoxin (R08571, EC 1.2.7.5). Catalysed by aldehyde:ferredoxin oxidoreductase: CMC5_060560.
2-Dehydro-3-deoxy-D-gluconate => 2-Dehydro-3-deoxy-6-phospho-D-gluconate. ATP + 2-Dehydro-3-deoxy-D-gluconate <=> ADP + 2-Dehydro-3-deoxy-6-phospho-D-gluconate (R01541, EC 2.7.1.45). Catalysed by 2-dehydro-3-deoxygluconokinase: CMC5_068220.
D-Fructose 6-phosphate <=> D-Fructose 1,6-bisphosphate. Diphosphate + D-Fructose 6-phosphate <=> Orthophosphate + D-Fructose 1,6-bisphosphate (R00764, EC 2.7.1.90). Catalysed by ATP-dependent phosphofructokinase / diphosphate-dependent phosphofructokinase: pfkA.
D-Fructose 1,6-bisphosphate => D-Fructose 6-phosphate. D-Fructose 1,6-bisphosphate + H2O <=> D-Fructose 6-phosphate + Orthophosphate (R00762, EC 3.1.3.11). Catalysed by fructose-1,6-bisphosphatase I: glpX (CMC5_060880).
alpha-D-Glucose 6-phosphate <=> beta-D-Fructose 6-phosphate (R02740, EC 5.3.1.9). Catalysed by glucose-6-phosphate isomerase: pgi.
D-Gluconic acid => 6-Phospho-D-gluconate. ATP + D-Gluconic acid <=> ADP + 6-Phospho-D-gluconate (R01737, EC 2.7.1.12). Catalysed by gluconokinase: gntK (CMC5_036140).
D-Glycerate => 2-Phospho-D-glycerate. D-Glycerate + ATP <=> 2-Phospho-D-glycerate + ADP (R08572, EC 2.7.1.165). Catalysed by glycerate 2-kinase: CMC5_043340.
D-Glucono-1,5-lactone => D-Gluconic acid. D-Glucono-1,5-lactone + H2O <=> D-Gluconic acid (R01519, EC 3.1.1.17). Catalysed by gluconolactonase: CMC5_059530.
D-Ribose <=> D-Ribose 5-phosphate. ATP + D-Ribose <=> ADP + D-Ribose 5-phosphate (R01051, EC 2.7.1.15). Catalysed by ribokinase: rbsK (CMC5_067900).
alpha-D-Ribose 1-phosphate <=> D-Ribose 5-phosphate (R01057, EC 5.4.2.2). Catalysed by phosphoglucomutase: pgm (CMC5_063140); phosphomannomutase / phosphoglucomutase: cpsG (CMC5_008980).
2-Deoxy-D-ribose 5-phosphate <=> D-Glyceraldehyde 3-phosphate. 2-Deoxy-D-ribose 5-phosphate <=> D-Glyceraldehyde 3-phosphate + Acetaldehyde (R01066, EC 4.1.2.4). Catalysed by deoxyribose-phosphate aldolase: deoC (CMC5_030250).
Deoxyribose <=> 2-Deoxy-D-ribose 5-phosphate. 2-Deoxy-D-ribose 5-phosphate + ADP <=> Deoxyribose + ATP (R02750, EC 2.7.1.15). Catalysed by ribokinase: rbsK.

Compounds on the reference map, across all species
Pyruvate; D-Glucose; D-Fructose 6-phosphate; D-Ribose 5-phosphate; D-Glyceraldehyde 3-phosphate; 5-Phospho-alpha-D-ribose 1-diphosphate; D-Ribose; 3-Phospho-D-glycerate; D-Glucono-1,5-lactone; D-Ribulose 5-phosphate; 2-Dehydro-3-deoxy-D-gluconate; beta-D-Glucose; D-Xylulose 5-phosphate; D-Gluconic acid; D-Glycerate; D-Erythrose 4-phosphate; 6-Phospho-D-gluconate; D-Fructose 1,6-bisphosphate; D-Glyceraldehyde; alpha-D-Ribose 1-phosphate; 2-Phospho-D-glycerate; alpha-D-Glucose 6-phosphate; 2-Deoxy-D-ribose 1-phosphate; 2-Deoxy-D-ribose 5-phosphate; D-Ribose 1,5-bisphosphate; beta-D-Glucose 6-phosphate; D-Ribulose 1,5-bisphosphate; 6-Phospho-2-dehydro-D-gluconate; D-Glucono-1,5-lactone 6-phosphate; Deoxyribose; Sedoheptulose; 2-Amino-2-deoxy-D-gluconate; 2-Dehydro-3-deoxy-6-phospho-D-gluconate; Sedoheptulose 7-phosphate; D-arabino-Hex-3-ulose 6-phosphate; 2-Keto-D-gluconic acid; D-Glucosaminate-6-phosphate

Modules complete in this genome
Pentose phosphate pathway (Pentose phosphate cycle) (M00004)
PRPP biosynthesis, ribose-5P => PRPP (M00005)
Pentose phosphate pathway, oxidative phase, glucose-6P => ribulose-5P (M00006)
Pentose phosphate pathway, non-oxidative phase, fructose-6P => ribose-5P (M00007)

Related pathways
Glycolysis / Gluconeogenesis; Pentose and glucuronate interconversions; Galactose metabolism; Purine metabolism; Pyrimidine metabolism; Histidine metabolism; Glyoxylate and dicarboxylate metabolism; Vitamin B6 metabolism
